Murein Biosynthesis in Bacteroides reticulotermitis JCM 10512
Subsystem of EMBL GEMs Bacteroides reticulotermitis JCM 10512, a genome-scale metabolic model of Bacteroides reticulotermitis JCM 10512. It holds 11 reactions and 4 genes.
The model file names no subsystems; reactions are grouped by the subsystem or pathway that their identifiers have in BiGG, VMH, KEGG or MetaCyc, so a group may be only a fragment of its pathway.

- H2O + Two linked disacharide pentapeptide and tripeptide murein units (uncrosslinked, middle of chain) => D-Alanine + Two linked disacharide tetrapeptide and tripeptide murein units (uncrosslinked, middle of chain) in the periplasm. Murein D,D-carboxypeptidase (murein5p3p) (periplasm) (EC 3.4.16.4), encoded by WP_044164806.1.
- 2 Undecaprenyl-diphospho-N-acetylmuramoyl-(N-acetylglucosamine)-L-ala-D-glu-meso-2,6-diaminopimeloyl-D-ala-D-ala [cytosol] => 2 H+ [cytosol] + 2 Undecaprenyl diphosphate [cytosol] + Two linked disacharide pentapeptide murein units (uncrosslinked, middle of chain) [periplasm]. Murein polymerizing transglycosylase, encoded by WP_044161143.1.
- Two linked disacharide pentapeptide murein units (uncrosslinked, middle of chain) => D-Alanine + Two disacharide linked murein units, pentapeptide crosslinked tetrapeptide (A2pm->D-ala) (middle of chain) in the periplasm. Murein crosslinking transpeptidase 1A:(A2pm->D-ala) (periplasm), encoded by WP_044164991.1.
- H2O + Two disacharide linked murein units, pentapeptide crosslinked tetrapeptide (A2pm->D-ala) (middle of chain) => D-Alanine + Two disacharide linked murein units, tetrapeptide corsslinked tetrapeptide (A2pm->D-ala) (middle of chain) in the periplasm. Murein D,D-carboxypeptidase (murein5px4p) (periplasm) (EC 3.4.16.4), encoded by WP_044164806.1.
- Two linked disacharide pentapeptide murein units (uncrosslinked, middle of chain) => D-Alanyl-D-alanine + Two disacharide linked murein units, pentapeptide corsslinked tripeptide (A2pm->A2pm) (middle of chain) in the periplasm. Murein crosslinking transpeptidase 1B:(A2pm->A2pm) (periplasm), encoded by WP_044164991.1.
- H2O + Two disacharide linked murein units, pentapeptide corsslinked tripeptide (A2pm->A2pm) (middle of chain) => D-Alanyl-D-alanine + Two disacharide linked murein units, tripeptide crosslinked tripeptide (A2pm->A2pm) (middle of chain) in the periplasm. Murein L,D-carboxypeptidase (murein5px3p) (periplasm) (EC 3.4.17.13), no gene assigned.
- H2O + Two linked disacharide pentapeptide murein units (uncrosslinked, middle of chain) => D-Alanine + Two linked disacharide pentapeptide and tetrapeptide murein units (uncrosslinked, middle of chain) in the periplasm. Murein D,D-carboxypeptidase (murein5p5p) (periplasm) (EC 3.4.16.4), encoded by WP_044164806.1.
- H2O + Two linked disacharide pentapeptide and tetrapeptide murein units (uncrosslinked, middle of chain) => D-Alanine + Two linked disacharide tetrapeptide murein units (uncrosslinked, middle of chain) in the periplasm. Murein D,D-carboxypeptidase (murein5p4p) (periplasm) (EC 3.4.16.4), encoded by WP_044164806.1.
- Undecaprenyl-diphospho-N-acetylmuramoyl-(N-acetylglucosamine)-L-ala-D-glu-meso-2,6-diaminopimeloyl-D-ala-D-ala [cytosol] + Two linked disacharide pentapeptide murein units (uncrosslinked, middle of chain) [periplasm] => H+ [cytosol] + Undecaprenyl diphosphate [cytosol] + Three linked disacharide pentapeptide murein units (uncrosslinked, middle of chain) [periplasm]. Murein polymerizing transglycosylase 2 (three linked units), encoded by WP_044161143.1 or WP_044164628.1.
- Three linked disacharide pentapeptide murein units (uncrosslinked, middle of chain) => 2 D-Alanine + Three disacharide linked murein units (pentapeptide crosslinked tetrapeptide (A2pm->D-ala) tetrapeptide corsslinked tetrapeptide (A2pm->D-ala)) (middle of chain) in the periplasm. Murein crosslinking transpeptidase 1A:(A2pm->D-ala) (periplasm), encoded by WP_044164991.1.
- H2O + Three disacharide linked murein units (pentapeptide crosslinked tetrapeptide (A2pm->D-ala) tetrapeptide corsslinked tetrapeptide (A2pm->D-ala)) (middle of chain) => D-Alanine + Three disacharide linked murein units (tetrapeptide crosslinked tetrapeptide (A2pm->D-ala) & tetrapeptide corsslinked tetrapeptide (A2pm->D-ala)) (middle of chain) in the periplasm. Murein D,D-carboxypeptidase (murein5px4px4p) (periplasm) (EC 3.4.16.4), encoded by WP_044164806.1.